# External stimuli response > symbiont > common symbiotic signalling pathway (CSSP) > transcription factor (ERN1)

Organism: Cucumis sativus
Source: MapMan bin assignment (MapMan store resource 536)

Genes assigned to this bin (6):
- csav3_5g001400
- csav3_4g012210
- csav3_3g009290
- csav3_4g017490
- csav3_1g003450
- csav3_5g038270

Identifier: 26.10.1.7
Parent bin: External stimuli response > symbiont > common symbiotic signalling pathway (CSSP)
